Lipoic acid metabolism - Paraurantiacibacter namhicola
KEGG pathway anh00785
Organism: Paraurantiacibacter namhicola (Prokaryotes > Bacteria > Alphaproteobacteria > Paraurantiacibacter)
Derived from the reference map by orthology, which does not show that the pathway is active here.
Class: Metabolism > Metabolism of cofactors and vitamins

[Pyruvate oxidation, pyruvate => acetyl-CoA (module M00307, complete in this genome)]
Step 1: Pyruvate + Thiamin diphosphate => 2-(alpha-Hydroxyethyl)thiamine diphosphate. Pyruvate + Thiamin diphosphate <=> 2-(alpha-Hydroxyethyl)thiamine diphosphate + CO2 (R00014, EC 1.2.4.1). Catalysed by pyruvate dehydrogenase E1 component subunit alpha: acoA (A6F65_01750); pyruvate dehydrogenase E1 component subunit beta: bfmBAB (A6F65_01749).
Step 2: 2-(alpha-Hydroxyethyl)thiamine diphosphate + Enzyme N6-(lipoyl)lysine <=> [Dihydrolipoyllysine-residue acetyltransferase] S-acetyldihydrolipoyllysine + Thiamin diphosphate (R03270, EC 1.2.4.1). Catalysed by pyruvate dehydrogenase E1 component subunit alpha: acoA; pyruvate dehydrogenase E1 component subunit beta: bfmBAB.
Step 3: [Dihydrolipoyllysine-residue acetyltransferase] S-acetyldihydrolipoyllysine => Acetyl-CoA + Enzyme N6-(dihydrolipoyl)lysine. Acetyl-CoA + Enzyme N6-(dihydrolipoyl)lysine <=> CoA + [Dihydrolipoyllysine-residue acetyltransferase] S-acetyldihydrolipoyllysine (R02569, EC 2.3.1.12). Catalysed by pyruvate dehydrogenase E2 component (dihydrolipoyllysine-residue acetyltransferase): pdhC (A6F65_01679).
- Alternative to steps 1-3: Pyruvate => Acetyl-CoA. Pyruvate + CoA + NAD+ <=> Acetyl-CoA + CO2 + NADH + H+ (R00209, EC 1.2.1.104). Catalysed by pyruvate dehydrogenase E1 component subunit alpha: acoA; pyruvate dehydrogenase E1 component subunit beta: bfmBAB; dihydrolipoyl dehydrogenase: lpd3 (A6F65_01343), lpd (A6F65_01676); pyruvate dehydrogenase E2 component (dihydrolipoyllysine-residue acetyltransferase): pdhC.
Step 4: Enzyme N6-(dihydrolipoyl)lysine <=> Enzyme N6-(lipoyl)lysine. Enzyme N6-(dihydrolipoyl)lysine + NAD+ <=> Enzyme N6-(lipoyl)lysine + NADH + H+ (R07618, EC 1.8.1.4). Catalysed by dihydrolipoyl dehydrogenase: lpd3, lpd.

[Lipoic acid biosynthesis, plants and bacteria, octanoyl-ACP => dihydrolipoyl-E2/H (module M00881, complete in this genome)]
Step 1: Octanoyl-[acp] => [Lipoyl-carrier protein E2]-N6-octanoyl-L-lysine. Octanoyl-[acp] + Lipoyl-carrier protein E2 <=> [Lipoyl-carrier protein E2]-N6-octanoyl-L-lysine + Acyl-carrier protein (R12427, EC 2.3.1.181). Catalysed by lipoyl(octanoyl) transferase: lipB (A6F65_02472).
Step 2: [Lipoyl-carrier protein E2]-N6-octanoyl-L-lysine => Enzyme N6-(dihydrolipoyl)lysine. [Lipoyl-carrier protein E2]-N6-octanoyl-L-lysine + [Fe-S] cluster scaffold protein carrying a [4Fe-4S]2+ cluster + 2 S-Adenosyl-L-methionine + 2 Reduced [2Fe-2S] ferredoxin + 8 H+ <=> Enzyme N6-(dihydrolipoyl)lysine + [Fe-S] cluster scaffold protein + 2 Hydrogen sulfide + 4 Fe2+ + 2 L-Methionine + 2 5'-Deoxyadenosine + 2 Oxidized [2Fe-2S] ferredoxin (R12423, EC 2.8.1.8). Catalysed by lipoyl synthase: lipA (A6F65_01651).
Step 3: From the substrate of step 1: Octanoyl-[acp] => [Glycine cleavage system H]-N6-octanoyl-L-lysine. Octanoyl-[acp] + Glycine cleavage system H <=> [Glycine cleavage system H]-N6-octanoyl-L-lysine + Acyl-carrier protein (R12428, EC 2.3.1.181). Catalysed by lipoyl(octanoyl) transferase: lipB.
Step 4: [Glycine cleavage system H]-N6-octanoyl-L-lysine => Dihydrolipoylprotein. [Glycine cleavage system H]-N6-octanoyl-L-lysine + [Fe-S] cluster scaffold protein carrying a [4Fe-4S]2+ cluster + 2 S-Adenosyl-L-methionine + 2 Reduced [2Fe-2S] ferredoxin + 8 H+ <=> Dihydrolipoylprotein + [Fe-S] cluster scaffold protein + 2 Hydrogen sulfide + 4 Fe2+ + 2 L-Methionine + 2 5'-Deoxyadenosine + 2 Oxidized [2Fe-2S] ferredoxin (R12424, EC 2.8.1.8). Catalysed by lipoyl synthase: lipA.

[Glycine cleavage system (module M00621, complete in this genome)]
Step 1: Glycine + Lipoylprotein <=> [Protein]-S8-aminomethyldihydrolipoyllysine + CO2 (R03425, EC 1.4.4.2). Catalysed by glycine cleavage system P protein (glycine dehydrogenase) subunit 1: gcvPA (A6F65_00317); glycine cleavage system P protein (glycine dehydrogenase) subunit 2: gcvPB (A6F65_00316).
Step 2: [Protein]-S8-aminomethyldihydrolipoyllysine + Tetrahydrofolate <=> Dihydrolipoylprotein + 5,10-Methylenetetrahydrofolate + Ammonia (R04125, EC 2.1.2.10). Catalysed by glycine cleavage system T protein (aminomethyltransferase): gcvT_3 (A6F65_00319).
Step 3: Dihydrolipoylprotein <=> Lipoylprotein. Dihydrolipoylprotein + NAD+ <=> Lipoylprotein + NADH + H+ (R03815, EC 1.8.1.4). Catalysed by dihydrolipoyl dehydrogenase: lpd3, lpd.
Step 4: From the substrate of step 2: Glycine + Tetrahydrofolate => Ammonia + 5,10-Methylenetetrahydrofolate. Glycine + Tetrahydrofolate + NAD+ <=> 5,10-Methylenetetrahydrofolate + Ammonia + CO2 + NADH + H+ (R01221, EC 1.4.1.27). Catalysed by glycine cleavage system P protein (glycine dehydrogenase) subunit 1: gcvPA; glycine cleavage system P protein (glycine dehydrogenase) subunit 2: gcvPB; dihydrolipoyl dehydrogenase: lpd3, lpd; glycine cleavage system T protein (aminomethyltransferase): gcvT_3; glycine cleavage system H protein: gcvH (A6F65_00318).

[Further reactions]
- Links Enzyme N6-(dihydrolipoyl)lysine + 2-Methylpropanoyl-CoA and [Dihydrolipoyllysine-residue (2-methylpropanoyl)transferase] S-(2-methylpropanoyl)dihydrolipoyllysine. 2-Methylpropanoyl-CoA + Enzyme N6-(dihydrolipoyl)lysine <=> CoA + [Dihydrolipoyllysine-residue (2-methylpropanoyl)transferase] S-(2-methylpropanoyl)dihydrolipoyllysine (R02662, EC 2.3.1.168). Catalysed by 2-oxoisovalerate dehydrogenase E2 component (dihydrolipoyl transacylase): bkdB (A6F65_01540).
- Links Enzyme N6-(dihydrolipoyl)lysine + (S)-2-Methylbutanoyl-CoA and [Dihydrolipoyllysine-residue (2-methylpropanoyl)transferase] S-(2-methylbutanoyl)dihydrolipoyllysine. (S)-2-Methylbutanoyl-CoA + Enzyme N6-(dihydrolipoyl)lysine <=> CoA + [Dihydrolipoyllysine-residue (2-methylpropanoyl)transferase] S-(2-methylbutanoyl)dihydrolipoyllysine (R03174, EC 2.3.1.168). Catalysed by 2-oxoisovalerate dehydrogenase E2 component (dihydrolipoyl transacylase): bkdB.
- Links Enzyme N6-(dihydrolipoyl)lysine + 3-Methylbutanoyl-CoA and [Dihydrolipoyllysine-residue (2-methylpropanoyl)transferase] S-(3-methylbutanoyl)dihydrolipoyllysine. 3-Methylbutanoyl-CoA + Enzyme N6-(dihydrolipoyl)lysine <=> CoA + [Dihydrolipoyllysine-residue (2-methylpropanoyl)transferase] S-(3-methylbutanoyl)dihydrolipoyllysine (R04097, EC 2.3.1.168). Catalysed by 2-oxoisovalerate dehydrogenase E2 component (dihydrolipoyl transacylase): bkdB.
- 2-Oxoglutarate + Thiamin diphosphate => 3-Carboxy-1-hydroxypropyl-ThPP. 2-Oxoglutarate + Thiamin diphosphate <=> 3-Carboxy-1-hydroxypropyl-ThPP + CO2 (R00621, EC 1.2.4.2). Catalysed by 2-oxoglutarate dehydrogenase E1 component: sucA (A6F65_01346).
- 3-Carboxy-1-hydroxypropyl-ThPP + Enzyme N6-(lipoyl)lysine <=> [Dihydrolipoyllysine-residue succinyltransferase] S-succinyldihydrolipoyllysine + Thiamin diphosphate (R03316, EC 1.2.4.2). Catalysed by 2-oxoglutarate dehydrogenase E1 component: sucA.
- Links Thiamin diphosphate + 3-Methyl-2-oxobutanoic acid and 2-Methyl-1-hydroxypropyl-ThPP. 3-Methyl-2-oxobutanoic acid + Thiamin diphosphate <=> 2-Methyl-1-hydroxypropyl-ThPP + CO2 (R07599, EC 1.2.4.4). Catalysed by 2-oxoisovalerate dehydrogenase E1 component subunit alpha: bkdA1 (A6F65_01538); 2-oxoisovalerate dehydrogenase E1 component subunit beta: bkdA2 (A6F65_01539).
- Links 2-Methyl-1-hydroxypropyl-ThPP + Enzyme N6-(lipoyl)lysine and Thiamin diphosphate + [Dihydrolipoyllysine-residue (2-methylpropanoyl)transferase] S-(2-methylpropanoyl)dihydrolipoyllysine. 2-Methyl-1-hydroxypropyl-ThPP + Enzyme N6-(lipoyl)lysine <=> [Dihydrolipoyllysine-residue (2-methylpropanoyl)transferase] S-(2-methylpropanoyl)dihydrolipoyllysine + Thiamin diphosphate (R07600, EC 1.2.4.4). Catalysed by 2-oxoisovalerate dehydrogenase E1 component subunit alpha: bkdA1; 2-oxoisovalerate dehydrogenase E1 component subunit beta: bkdA2.
- Links Thiamin diphosphate + 4-Methyl-2-oxopentanoate and 3-Methyl-1-hydroxybutyl-ThPP. 4-Methyl-2-oxopentanoate + Thiamin diphosphate <=> 3-Methyl-1-hydroxybutyl-ThPP + CO2 (R07601, EC 1.2.4.4). Catalysed by 2-oxoisovalerate dehydrogenase E1 component subunit alpha: bkdA1; 2-oxoisovalerate dehydrogenase E1 component subunit beta: bkdA2.
- Links 3-Methyl-1-hydroxybutyl-ThPP + Enzyme N6-(lipoyl)lysine and Thiamin diphosphate + [Dihydrolipoyllysine-residue (2-methylpropanoyl)transferase] S-(3-methylbutanoyl)dihydrolipoyllysine. 3-Methyl-1-hydroxybutyl-ThPP + Enzyme N6-(lipoyl)lysine <=> [Dihydrolipoyllysine-residue (2-methylpropanoyl)transferase] S-(3-methylbutanoyl)dihydrolipoyllysine + Thiamin diphosphate (R07602, EC 1.2.4.4). Catalysed by 2-oxoisovalerate dehydrogenase E1 component subunit alpha: bkdA1; 2-oxoisovalerate dehydrogenase E1 component subunit beta: bkdA2.
- Links Thiamin diphosphate + (S)-3-Methyl-2-oxopentanoic acid and 2-Methyl-1-hydroxybutyl-ThPP. (S)-3-Methyl-2-oxopentanoic acid + Thiamin diphosphate <=> 2-Methyl-1-hydroxybutyl-ThPP + CO2 (R07603, EC 1.2.4.4). Catalysed by 2-oxoisovalerate dehydrogenase E1 component subunit alpha: bkdA1; 2-oxoisovalerate dehydrogenase E1 component subunit beta: bkdA2.
- Links 2-Methyl-1-hydroxybutyl-ThPP + Enzyme N6-(lipoyl)lysine and Thiamin diphosphate + [Dihydrolipoyllysine-residue (2-methylpropanoyl)transferase] S-(2-methylbutanoyl)dihydrolipoyllysine. 2-Methyl-1-hydroxybutyl-ThPP + Enzyme N6-(lipoyl)lysine <=> [Dihydrolipoyllysine-residue (2-methylpropanoyl)transferase] S-(2-methylbutanoyl)dihydrolipoyllysine + Thiamin diphosphate (R07604, EC 1.2.4.4). Catalysed by 2-oxoisovalerate dehydrogenase E1 component subunit alpha: bkdA1; 2-oxoisovalerate dehydrogenase E1 component subunit beta: bkdA2.
- [Dihydrolipoyllysine-residue succinyltransferase] S-glutaryldihydrolipoyllysine => Enzyme N6-(dihydrolipoyl)lysine + Glutaryl-CoA. Glutaryl-CoA + Enzyme N6-(dihydrolipoyl)lysine <=> CoA + [Dihydrolipoyllysine-residue succinyltransferase] S-glutaryldihydrolipoyllysine (R02571, EC 2.3.1.61). Catalysed by 2-oxoglutarate dehydrogenase E2 component (dihydrolipoamide succinyltransferase): sucB (A6F65_01345).
- [Dihydrolipoyllysine-residue succinyltransferase] S-succinyldihydrolipoyllysine => Succinyl-CoA + Enzyme N6-(dihydrolipoyl)lysine. Succinyl-CoA + Enzyme N6-(dihydrolipoyl)lysine <=> CoA + [Dihydrolipoyllysine-residue succinyltransferase] S-succinyldihydrolipoyllysine (R02570, EC 2.3.1.61). Catalysed by 2-oxoglutarate dehydrogenase E2 component (dihydrolipoamide succinyltransferase): sucB.

[Modules complete in this genome]
- Glycine cleavage system (M00621)
- Pyruvate oxidation, pyruvate => acetyl-CoA (M00307)
- Lipoic acid biosynthesis, plants and bacteria, octanoyl-ACP => dihydrolipoyl-E2/H (M00881)
